MapMan bin: Cytoskeleton organisation > nuclear dynamics > nuclear shape determination > regulatory factor (NEAP)
Species: Daucus carota
Database: MapMan bin assignment (PLAZA 5.0)
Identifier: 20.4.3.3
Parent bin: Cytoskeleton organisation > nuclear dynamics > nuclear shape determination

Genes assigned to this bin (2):
- DCAR_029287
- DCAR_025305
